GDP-alpha-D-mannose biosynthesis in Malus baccata

Class: Nucleotide-sugar biosynthesis. Proteins placed by automatic annotation (unreviewed entries).

Sub-pathway: alpha-D-mannose 1-phosphate from D-fructose 6-phosphate
Step 1 of 2: mannose-6-phosphate isomerase (EC 5.3.1.8). Genes: C1H46_043050 (A0A540KBW6), C1H46_034600 (A0A540L046), C1H46_029198 (A0A540LG11), C1H46_021996 (A0A540M111)
  D-mannose 6-phosphate = D-fructose 6-phosphate [RHEA:12356]
Step 2 of 2: phosphomannomutase (EC 5.4.2.8). Genes: C1H46_035045 (A0A540KYT5), C1H46_010497 (A0A540MZZ9)
  alpha-D-mannose 1-phosphate = D-mannose 6-phosphate [RHEA:11140]

Not placed at a step:
Other members. Genes: C1H46_037836 (A0A540KQZ3), C1H46_036877 (A0A540KTQ3), C1H46_007271 (A0A540N826)
